Pathway: Biosynthesis of various plant secondary metabolites - Sphaerospermopsis kisseleviana
KEGG pathway skv00999
Organism: Sphaerospermopsis kisseleviana (Prokaryotes > Bacteria > Cyanobacteriota > Sphaerospermopsis)
Projected from a reference pathway through KEGG orthologs, so not all of it need apply to this organism.
Only part of this genome's gene assignments is listed here.
Class: Metabolism > Biosynthesis of other secondary metabolites

## Reactions
* L-Methionine => S-Adenosyl-L-methionine. Orthophosphate + Diphosphate + S-Adenosyl-L-methionine <=> ATP + L-Methionine + H2O (R00177, EC 2.5.1.6). Catalysed by S-adenosylmethionine synthetase: NIES73_05560, NIES73_20140.
